Pathway: Carbon fixation in photosynthetic organisms - Streptomyces formicae
KEGG pathway sfk00710
Organism: Streptomyces formicae (Prokaryotes > Bacteria > Actinomycetota > Streptomyces)
The steps and any description are KEGG's general ones. This genome's genes are matched to them by orthology.
Class: Metabolism > Energy metabolism

[CAM (Crassulacean acid metabolism), dark (module M00168, complete in this genome)]
Step 1: Phosphoenolpyruvate + CO2 => Oxaloacetate. Orthophosphate + Oxaloacetate <=> H2O + Phosphoenolpyruvate + CO2 (R00345, EC 4.1.1.31). Catalysed by phosphoenolpyruvate carboxylase: KY5_3330c.
Step 2: Oxaloacetate => (S)-Malate. (S)-Malate + NAD+ <=> Oxaloacetate + NADH + H+ (R00342, EC 1.1.1.37). Catalysed by malate dehydrogenase: KY5_4913.

[Reductive pentose phosphate cycle (Calvin cycle) (module M00165, partly present)]
Step 1: CO2 + D-Ribulose 1,5-bisphosphate => 3-Phospho-D-glycerate. Reaction R00024. No gene is listed for this step.
Step 2: 3-Phospho-D-glycerate => 3-Phospho-D-glyceroyl phosphate. ATP + 3-Phospho-D-glycerate <=> ADP + 3-Phospho-D-glyceroyl phosphate (R01512, EC 2.7.2.3). Catalysed by phosphoglycerate kinase: KY5_1870c.
Step 3: 3-Phospho-D-glyceroyl phosphate => D-Glyceraldehyde 3-phosphate. D-Glyceraldehyde 3-phosphate + Orthophosphate + NAD+ <=> 3-Phospho-D-glyceroyl phosphate + NADH + H+ (R01061, EC 1.2.1.12). Catalysed by glyceraldehyde 3-phosphate dehydrogenase (phosphorylating): KY5_1871c, KY5_6416c, KY5_7208.
Step 4: D-Glyceraldehyde 3-phosphate <=> Glycerone phosphate (R01015, EC 5.3.1.1). Catalysed by triosephosphate isomerase (TIM): KY5_1869c.
Step 5: D-Glyceraldehyde 3-phosphate + Glycerone phosphate => D-Fructose 1,6-bisphosphate. D-Fructose 1,6-bisphosphate <=> Glycerone phosphate + D-Glyceraldehyde 3-phosphate (R01068, EC 4.1.2.13). Catalysed by fructose-bisphosphate aldolase, class II: KY5_0987, KY5_4254.
Step 6: D-Fructose 1,6-bisphosphate => D-Fructose 6-phosphate. D-Fructose 1,6-bisphosphate + H2O <=> D-Fructose 6-phosphate + Orthophosphate (R00762, EC 3.1.3.11). Catalysed by fructose-1,6-bisphosphatase II: KY5_5173c.
Step 7: D-Fructose 6-phosphate + D-Glyceraldehyde 3-phosphate <=> D-Erythrose 4-phosphate + D-Xylulose 5-phosphate (R01067, EC 2.2.1.1). Catalysed by transketolase: KY5_0568, KY5_1859, KY5_6842, KY5_7185c.
Step 8: D-Erythrose 4-phosphate + Glycerone phosphate => Sedoheptulose 1,7-bisphosphate. Sedoheptulose 1,7-bisphosphate <=> Glycerone phosphate + D-Erythrose 4-phosphate (R01829, EC 4.1.2.13). Catalysed by fructose-bisphosphate aldolase, class II: KY5_0987, KY5_4254.
Step 9: From the product of step 7: D-Erythrose 4-phosphate + D-Fructose 6-phosphate => Sedoheptulose 7-phosphate + D-Glyceraldehyde 3-phosphate. Sedoheptulose 7-phosphate + D-Glyceraldehyde 3-phosphate <=> D-Erythrose 4-phosphate + D-Fructose 6-phosphate (R08575, EC 2.2.1.2). Catalysed by transaldolase: KY5_1860.
Step 10: From the product of step 8: Sedoheptulose 1,7-bisphosphate => Sedoheptulose 7-phosphate. Reaction R01845. No gene is listed for this step.
Step 11: Sedoheptulose 7-phosphate + D-Glyceraldehyde 3-phosphate <=> D-Ribose 5-phosphate + D-Xylulose 5-phosphate (R01641, EC 2.2.1.1). Catalysed by transketolase: KY5_0568, KY5_1859, KY5_6842, KY5_7185c.
Step 12: D-Ribose 5-phosphate <=> D-Ribulose 5-phosphate (R01056, EC 5.3.1.6). Catalysed by ribose 5-phosphate isomerase B: KY5_2756c.
Step 13: From the product of step 11: D-Xylulose 5-phosphate => D-Ribulose 5-phosphate. D-Ribulose 5-phosphate <=> D-Xylulose 5-phosphate (R01529, EC 5.1.3.1). Catalysed by ribulose-phosphate 3-epimerase: KY5_1246c.
Step 14: D-Ribulose 5-phosphate => D-Ribulose 1,5-bisphosphate. Reaction R01523. No gene is listed for this step.

[Further reactions]
  Pyruvate => Phosphoenolpyruvate. ATP + Pyruvate + Orthophosphate <=> AMP + Phosphoenolpyruvate + Diphosphate (R00206, EC 2.7.9.1). Catalysed by pyruvate, orthophosphate dikinase: KY5_2558.

[Compounds on the reference map, across all species]
H2O; CO2; Pyruvate; Oxaloacetate; L-Alanine; L-Aspartate; Phosphoenolpyruvate; D-Fructose 6-phosphate; Glycerone phosphate; D-Ribose 5-phosphate; D-Glyceraldehyde 3-phosphate; (S)-Malate; 3-Phospho-D-glycerate; D-Ribulose 5-phosphate; D-Xylulose 5-phosphate; 3-Phospho-D-glyceroyl phosphate; D-Erythrose 4-phosphate; D-Fructose 1,6-bisphosphate; Sedoheptulose 1,7-bisphosphate; D-Ribulose 1,5-bisphosphate; Sedoheptulose 7-phosphate

[Modules complete in this genome]
  CAM (Crassulacean acid metabolism), dark (M00168)

[Related pathways]
  Glycolysis / Gluconeogenesis; Phenylalanine, tyrosine and tryptophan biosynthesis; Glyoxylate and dicarboxylate metabolism; Other carbon fixation pathways
